Phosphatidylinositol phosphate biosynthesis in Arthrobacter nitrophenolicus

Class: Phospholipid metabolism. Proteins placed by automatic annotation (unreviewed entries).

Member. Genes: G205_08808 (L8TQD2)
  a CDP-1,2-diacyl-sn-glycerol + 1D-myo-inositol 3-phosphate = a 1,2-diacyl-sn-glycero-3-phospho-(1D-myo-inositol-3-phosphate) + CMP + H(+) [RHEA:60504]
  1,2-di-(9Z-octadecenoyl)-sn-glycero-3-cytidine-5'-diphosphate + 1D-myo-inositol 3-phosphate = 1,2-di-(9Z-octadecenoyl)-sn-glycero-3-phospho-(1D-myo-inositol-3-phosphate) + CMP + H(+) [RHEA:61216]
